alpha-Linolenic acid metabolism - Bacillus caldolyticus
KEGG pathway bcal00592
Organism: Bacillus caldolyticus (Prokaryotes > Bacteria > Bacilli > Geobacillus)
Derived from the reference map by orthology, which does not show that the pathway is active here.
Class: Metabolism > Lipid metabolism

Reactions:
* 3-Oxo-OPC8-CoA => OPC6-CoA. OPC6-CoA + Acetyl-CoA <=> CoA + 3-Oxo-OPC8-CoA (R07891, EC 2.3.1.16). Catalysed by acetyl-CoA acyltransferase: CWI35_03620, CWI35_14360, CWI35_12970.
* 3-Oxo-OPC6-CoA => OPC4-CoA. OPC4-CoA + Acetyl-CoA <=> CoA + 3-Oxo-OPC6-CoA (R07895, EC 2.3.1.16). Catalysed by acetyl-CoA acyltransferase: CWI35_03620, CWI35_14360, CWI35_12970.
* 3-Oxo-OPC4-CoA => (+)-7-Isojasmonic acid CoA. (+)-7-Isojasmonic acid CoA + Acetyl-CoA <=> CoA + 3-Oxo-OPC4-CoA (R07899, EC 2.3.1.16). Catalysed by acetyl-CoA acyltransferase: CWI35_03620, CWI35_14360, CWI35_12970.
